Nitrogen metabolism in Marinilactibacillus psychrotolerans DSM 19582
Subsystem of EMBL GEMs Marinilactibacillus psychrotolerans DSM 19582, a genome-scale metabolic model of Marinilactibacillus psychrotolerans DSM 19582. It holds 3 reactions and 1 gene.
The model file names no subsystems; reactions are grouped by the subsystem or pathway that their identifiers have in BiGG, VMH, KEGG or MetaCyc, so a group may be only a fragment of its pathway.

reaction | equation | compartment | EC | gene rule | PMID
Glutamate dehydrogenase (NAD) | L-Glutamate + H2O + NAD+ <-> 2-Oxoglutarate + 2 H+ + NADH + Ammonia | cytosol | 1.4.1.3 | - | -
Carboxylic acid dissociation | CO2 + H2O <-> Carbonic acid | cytosol | - | MPS01_RS05280 | -
Nitrate reductase (Ubiquinol-8) | Ubiquinol-8 [cytosol] + Nitrate [periplasm] -> Ubiquinone-8 [cytosol] + H2O [periplasm] + Nitrite [periplasm] | several | - | - | -